A KEGG organism pathway
Organism: Deinococcus aetherius (Prokaryotes > Bacteria > Deinococcota > Deinococcus)
The steps and any description are KEGG's general ones. This genome's genes are matched to them by orthology.
Only part of this genome's gene assignments is listed here.

## Genes
  metH (DAETH_12620): methionine synthase [K00548; EC 2.1.1.13]
  glyA (DAETH_06280): serine hydroxymethyltransferase [K00600; EC 2.1.2.1]
  DAETH_26690: 5-formyltetrahydrofolate cyclo-ligase [K01934; EC 6.3.3.2]

Name of this pathway: Folate transport and metabolism - Deinococcus aetherius
KEGG pathway dah04981
Class: Organismal Systems > Digestive system
